Bacterial chemotaxis - Bacillus arachidis
KEGG pathway bard02030
Organism: Bacillus arachidis (Prokaryotes > Bacteria > Bacilli > Bacillus)
The steps and any description are KEGG's general ones. This genome's genes are matched to them by orthology.
Only part of this genome's gene assignments is listed here.
Class: Cellular Processes > Cell motility

[Interactions and regulation (reference wiring, genes placed by orthology)]
- D-Ribose activates rbsB.

[Genes]
- rbsB (QRY57_05140): ribose ABC transporter substrate-binding protein RbsB [K10439]
